# Redox homeostasis > glutathione-based redox regulation > glutathione biosynthesis > gamma-glutamyl:cysteine ligase

Organism: Triticum dicoccoides
Source: MapMan bin assignment (PLAZA 5.0)

Genes assigned to this bin (2):
- TRIDC1AG009970
- TRIDC1BG012860

Identifier: 10.3.1.1
Parent bin: Redox homeostasis > glutathione-based redox regulation > glutathione biosynthesis
